Organism: Durio zibethinus
Source: MapMan bin assignment (PLAZA 5.0)

Genes assigned to this bin (6):
Duzib151G0102, Duzib212G0212, Duzib211G0239, Duzib133G0725, Duzib268G0072, Duzib268G0906

MapMan bin: Phytohormone action > cytokinin > biosynthesis > adenylate isopentenyltransferase
Identifier: 11.4.1.1
Parent bin: Phytohormone action > cytokinin > biosynthesis
